Protoheme biosynthesis in Iodidimonas gelatinilytica

Class: Porphyrin-containing compound metabolism. Proteins placed by automatic annotation (unreviewed entries).

Sub-pathway: protoheme from protoporphyrin-IX
Step 1 of 1: protoporphyrin ferrochelatase (EC 4.98.1.1); coproporphyrin ferrochelatase (EC 4.99.1.9). Genes: hemH (JCM17845_02910, A0A5A7MUR9)
  heme b + 2 H(+) = protoporphyrin IX + Fe(2+) [RHEA:22584]
  Fe-coproporphyrin III + 2 H(+) = coproporphyrin III + Fe(2+) [RHEA:49572]
